Organism: Cucumis sativus
Source: MapMan bin assignment (MapMan store resource 536)

Component AUG1 (2):
csav3_3g041090, csav3_4g027820

Accessory component GIP1 (1):
csav3_2g010390

Component AUG2 (1):
csav3_6g015340

Component AUG3 (1):
csav3_7g026900

Component AUG4 (1):
csav3_7g021840

Component AUG5 (1):
csav3_4g010070

Component AUG6 (1):
csav3_3g027310

Component AUG7 (1):
csav3_3g009970

Component AUG8 (2):
csav3_1g029130 csav3_2g007630

MapMan bin: Cytoskeleton organisation > microtubular network > microtubule Tubulin heterodimer formation > Augmin gamma-Tubulin Ring Complex recruiting complex
Identifier: 20.1.2.2
Parent bin: Cytoskeleton organisation > microtubular network > microtubule Tubulin heterodimer formation
Child terms with annotated genes: Cytoskeleton organisation > microtubular network > microtubule Tubulin heterodimer formation > Augmin gamma-Tubulin Ring Complex recruiting complex > component AUG1 (2); Cytoskeleton organisation > microtubular network > microtubule Tubulin heterodimer formation > Augmin gamma-Tubulin Ring Complex recruiting complex > accessory component GIP1 (1); Cytoskeleton organisation > microtubular network > microtubule Tubulin heterodimer formation > Augmin gamma-Tubulin Ring Complex recruiting complex > component AUG2 (1); Cytoskeleton organisation > microtubular network > microtubule Tubulin heterodimer formation > Augmin gamma-Tubulin Ring Complex recruiting complex > component AUG3 (1); Cytoskeleton organisation > microtubular network > microtubule Tubulin heterodimer formation > Augmin gamma-Tubulin Ring Complex recruiting complex > component AUG4 (1); Cytoskeleton organisation > microtubular network > microtubule Tubulin heterodimer formation > Augmin gamma-Tubulin Ring Complex recruiting complex > component AUG5 (1); Cytoskeleton organisation > microtubular network > microtubule Tubulin heterodimer formation > Augmin gamma-Tubulin Ring Complex recruiting complex > component AUG6 (1); Cytoskeleton organisation > microtubular network > microtubule Tubulin heterodimer formation > Augmin gamma-Tubulin Ring Complex recruiting complex > component AUG7 (1); Cytoskeleton organisation > microtubular network > microtubule Tubulin heterodimer formation > Augmin gamma-Tubulin Ring Complex recruiting complex > component AUG8 (2)
